# Protein biosynthesis > ribosome biogenesis > small ribosomal subunit (SSU) > SSU proteome > component RPS21

Organism: Arabidopsis thaliana
Source: MapMan bin assignment (PLAZA 5.0)

Genes assigned to this bin (2):
- AT3G53890 (Ribosomal protein S21e)
- AT5G27700 (Ribosomal protein S21e)

Identifier: 17.1.3.1.23
Parent bin: Protein biosynthesis > ribosome biogenesis > small ribosomal subunit (SSU) > SSU proteome
